# RNA biosynthesis > RNA polymerase II-dependent transcription > transcription elongation > SPT6-IWS1 transcription elongation complex > component SPT6

Organism: Oryza sativa ssp. japonica
Source: MapMan bin assignment (PLAZA 5.0)

Genes assigned to this bin (1):
- Os05g0494900

Identifier: 15.3.5.4.1
Parent bin: RNA biosynthesis > RNA polymerase II-dependent transcription > transcription elongation > SPT6-IWS1 transcription elongation complex
